Carbapenem biosynthesis - Corynebacterium hesseae
KEGG pathway ches00332
Organism: Corynebacterium hesseae (Prokaryotes > Bacteria > Actinomycetota > Corynebacterium)
Derived from the reference map by orthology, which does not show that the pathway is active here.
Only part of this genome's gene assignments is listed here.
Class: Metabolism > Biosynthesis of other secondary metabolites

Carbapenems are broad-spectrum beta-lactam antibiotics, which are often considered as the antibiotics of last resort. A naturally occurring carbapenem, thienamycin, was first discovered in Streptomyces cattleya. This diagram shows how a simple carbapenem, carbapenem-3-carboxylate, is synthesized from malonyl-CoA and pyrroline-5-carboxylate. For structurally complex carbapenems, such as thienamycin, olivanic acid, epi-thienamycin and carbapenems of the OA-6129 group, uncertainty remains about the mechanism and timing for the inversion of the C-5 carbapenam bridgehead, the desaturation of the C-2/C-3 bond and the attachment of the C-2 and C-6 side chains.

Reactions:
  L-Glutamate => L-Glutamyl 5-phosphate. ATP + L-Glutamate <=> ADP + L-Glutamyl 5-phosphate (R00239, EC 2.7.2.11). Catalysed by glutamate 5-kinase: proB (R3O64_09990).
